Nitrogen metabolism in Fusarium tjaetaba

Class: Energy metabolism. Proteins placed by automatic annotation (unreviewed entries).

Member: glutamate synthase (NADH) (EC 1.4.1.14). Genes: FTJAE_10115 (A0A8H5R2J5)
  2 L-glutamate + NAD(+) = L-glutamine + 2-oxoglutarate + NADH + H(+) [RHEA:13753]
